Alternate Carbon Metabolism in Bartonella taylorii 8TBB
Subsystem of EMBL GEMs Bartonella taylorii 8TBB, a genome-scale metabolic model of Bartonella taylorii 8TBB. It holds 23 reactions and 15 genes.
The model file names no subsystems; reactions are grouped by the subsystem or pathway that their identifiers have in BiGG, VMH, KEGG or MetaCyc, so a group may be only a fragment of its pathway.

1. Arabinose-5-phosphate isomerase (A5PISO), EC 5.3.1.13
   D-Ribulose 5-phosphate ⇌ D-Arabinose 5-phosphate  (cytosol)
   Genes: WP_004858534.1

2. Acetate-CoA ligase (ADP-forming) (ACCOAL), EC 6.2.1.13
   ATP + CoA + Propionate (n-C3:0) → ADP + Phosphate + Propanoyl-CoA  (cytosol)
   Genes: WP_004857837.1

3. L-fucose isomerase (ARABDI), EC 5.3.1.3
   D Arabinose ⇌ D-Ribulose  (cytosol)
   Genes: WP_004858283.1

4. 3,5-cyclic-nucleotide phosphodiesterase (CDGUNPD)
   H2O + Cyclic diguanosine monophosphate → H+ + 5-Phosphoguanylyl(3->5)guanosine  (cytosol)
   Genes: WP_004859599.1 or WP_004860183.1 or WP_004860847.1 or WP_004860954.1

5. Fructose-1-phosphate kinase (FRUK), EC 2.7.1.56
   ATP + D-Fructose 1-phosphate → ADP + D-Fructose 1,6-bisphosphate + H+  (cytosol)

6. Glycerol-2-phosphate phosphatase (G2PP), EC 3.1.3.19
   Glycerol 2-phosphate + H2O → Glycerol + Phosphate  (cytosol)
   Genes: WP_004857745.1

7. Glycerol-3-phosphate dehydrogenase (NADP) (G3PD2), EC 1.1.1.94
   Glycerol 3-phosphate + NADP+ ⇌ Dihydroxyacetone phosphate + H+ + NADPH  (cytosol)
   Genes: WP_004858356.1

8. Glycolate oxidase (GLYCTO2)
   Glycolate + Ubiquinone-8 → Glyoxylate + Ubiquinol-8  (cytosol)

9. Glycolate oxidase (GLYCTO4)
   2-Demethylmenaquinone 8 + Glycolate → 2-Demethylmenaquinol 8 + Glyoxylate  (cytosol)

10. Hexokinase (D-fructose:ATP) (HEX7), EC 2.7.1.4
   ATP + D-Fructose → ADP + D-Fructose 6-phosphate + H+  (cytosol)

11. Hydroxypyruvate isomerase (HPYRI), EC 5.3.1.22
   Hydroxypyruvate ⇌ 2-Hydroxy-3-oxopropanoate  (cytosol)

12. Tartronate semialdehyde reductase (TRSARr), EC 1.1.1.60
   2-Hydroxy-3-oxopropanoate + H+ + NADH ⇌ (R)-Glycerate + NAD+  (cytosol)

13. Hydroxypyruvate reductase (NADH) (HPYRRx), EC 1.1.1.81
   H+ + Hydroxypyruvate + NADH → (R)-Glycerate + NAD+  (cytosol)
   Genes: WP_004859383.1

14. Ketoinositol reductase (INOSR)
   Myo-Inositol + NADP+ ⇌ H+ + NADPH + 2-Inosose  (cytosol)

15. 2-methylcitrate dehydratase (MCITD), EC 4.2.1.79
   2-Methylcitrate → Cis-2-Methylaconitate + H2O  (cytosol)

16. 2-methylisocitrate dehydratase (MICITDr), EC 4.2.1.99
   Cis-2-Methylaconitate + H2O ⇌ Methylisocitrate  (cytosol)
   Genes: WP_004858326.1

17. Phosphoglucomutase (PGMT), EC 5.4.2.5
   D-Glucose 1-phosphate ⇌ D-Glucose 6-phosphate  (cytosol)
   Genes: WP_004860864.1 or WP_004861154.1

18. Alpha,alpha-trehalose-phosphate synthase (UDP-forming) (TRE6PS), EC 2.4.1.15
   D-Glucose 6-phosphate + UDPglucose → H+ + Alpha,alpha'-Trehalose 6-phosphate + UDP  (cytosol)

19. Phosphopentomutase (PPM), EC 5.4.2, 5.4.2.2, 5.4.2.7
   Alpha-D-Ribose 1-phosphate ⇌ Alpha-D-Ribose 5-phosphate  (cytosol)
   Genes: WP_004861154.1

20. Gamma-glutamyl-gamma aminobutyric acid dehydrogenase (GGGABADr), EC 1.2.1.-
   Gamma-glutamyl-gamma-butyraldehyde + H2O + NADP+ ⇌ Gamma-glutamyl-gamma aminobutyric acid + 2 H+ + NADPH  (cytosol)

21. Gamma-glutamyl-gamma-aminobutyric acid hydrolase (GGGABAH), EC 3.5.1.94
   Gamma-glutamyl-gamma aminobutyric acid + H2O → 4-Aminobutanoate + L-Glutamate  (cytosol)

22. Gamma glutamyl putrescine synthase (GGPTRCS), EC 6.3.1.11
   ATP + L-Glutamate + Putrescine → ADP + Gamma-glutamyl-putrescine + H+ + Phosphate  (cytosol)
   Genes: WP_004860658.1

23. Gamma glutamyl putrescine oxidase (GGPTRCO)
   Gamma-glutamyl-putrescine + H2O + O2 → Gamma-glutamyl-gamma-butyraldehyde + Hydrogen peroxide + Ammonium  (cytosol)
   Genes: WP_004860661.1